A KEGG organism pathway
Organism: Rhodobacteraceae bacterium SC52 (Prokaryotes > Bacteria > Alphaproteobacteria > unclassified Paracoccaceae)
Derived from the reference map by orthology, which does not show that the pathway is active here.
Only part of this genome's gene assignments is listed here.

Reactions:
- 1-Hydroxymethylnaphthalene => 1-Naphthaldehyde. 1-Hydroxymethylnaphthalene + NAD+ <=> 1-Naphthaldehyde + NADH + H+ (R06917, EC 1.1.1.1). Catalysed by S-(hydroxymethyl)glutathione dehydrogenase / alcohol dehydrogenase: G5B39_02040.
- (2-Naphthyl)methanol => 2-Naphthaldehyde. (2-Naphthyl)methanol + NAD+ <=> 2-Naphthaldehyde + NADH + H+ (R06927, EC 1.1.1.1). Catalysed by S-(hydroxymethyl)glutathione dehydrogenase / alcohol dehydrogenase: G5B39_02040.

The pathway described above: Naphthalene degradation - Rhodobacteraceae bacterium SC52
KEGG pathway faq00626
Class: Metabolism > Xenobiotics biodegradation and metabolism
